Thiamine diphosphate biosynthesis in Halorubrum lacusprofundi ATCC 49239

Class: Cofactor biosynthesis. Proteins placed by automatic annotation (unreviewed entries).

Sub-pathway: thiamine diphosphate from thiamine phosphate
Step 1 of 1: thiamine-phosphate kinase (EC 2.7.4.16). Genes: thiL (Hlac_2151, B9LR74)
  thiamine phosphate + ATP = thiamine diphosphate + ADP [RHEA:15913]

Not placed at a step:
Member: sulfide-dependent adenosine diphosphate thiazole synthase (EC 2.4.2.59). Genes: thi4 (Hlac_2980, B9LWD6)
  hydrogen sulfide + glycine + NAD(+) = ADP-5-ethyl-4-methylthiazole-2-carboxylate + nicotinamide + 3 H2O + H(+) [RHEA:55704]
